Vesicle trafficking > post-Golgi trafficking > vesicle tethering > HOPS/CORVET tethering complexes > component VPS33
Fragaria vesca, MapMan bin assignment (PLAZA 5.0)

Identifier: 22.3.4.9.4
Parent bin: Vesicle trafficking > post-Golgi trafficking > vesicle tethering > HOPS/CORVET tethering complexes

Genes assigned to this bin (2):
- FvH4_5g35750
- FvH4_7g18830
